Pyridoxal 5'-phosphate salvage in Marivita geojedonensis

Class: Cofactor metabolism. Proteins placed by automatic annotation (unreviewed entries).

Sub-pathway: pyridoxal 5'-phosphate from pyridoxine 5'-phosphate
Step 1 of 1: pyridoxal 5'-phosphate synthase (EC 1.4.3.5). Genes: pdxH (MGEO_14520, A0A1X4NII6)
  pyridoxine 5'-phosphate + O2 = pyridoxal 5'-phosphate + H2O2 [RHEA:15149]
  pyridoxamine 5'-phosphate + O2 + H2O = pyridoxal 5'-phosphate + H2O2 + NH4(+) [RHEA:15817]
